# Novobiocin biosynthesis - Veillonella rogosae
KEGG pathway vrg00401
Organism: Veillonella rogosae (Prokaryotes > Bacteria > other Bacillota > Veillonella)
The steps and any description are KEGG's general ones. This genome's genes are matched to them by orthology.
Class: Metabolism > Biosynthesis of other secondary metabolites

## Reactions
L-Tyrosine <=> 3-(4-Hydroxyphenyl)pyruvate. L-Tyrosine + 2-Oxoglutarate <=> 3-(4-Hydroxyphenyl)pyruvate + L-Glutamate (R00734, EC 2.6.1.1, 2.6.1.57, 2.6.1.9). Catalysed by aspartate aminotransferase: OKW85_00320; histidinol-phosphate aminotransferase: hisC (OKW85_00740); aromatic-amino-acid transaminase: OKW85_03925.
